DNA damage response > base excision repair (BER) > oxoguanine DNA glycosylase (OGG1)
Asparagus officinalis, MapMan bin assignment (PLAZA 5.0)

Identifier: 14.5.2
Parent bin: DNA damage response > base excision repair (BER)

Genes assigned to this bin (1):
- evm.TU.AsparagusV1_09.694.V1.1
